A KEGG organism pathway
Organism: Massilia antarctica (Prokaryotes > Bacteria > Betaproteobacteria > Massilia)
The steps and any description are KEGG's general ones. This genome's genes are matched to them by orthology.

## Reactions
D-Glucose 1-phosphate => UDP-glucose. UTP + D-Glucose 1-phosphate <=> Diphosphate + UDP-glucose (R00289, EC 2.7.7.9). Catalysed by UTP--glucose-1-phosphate uridylyltransferase: galU (IV454_26870); UTP---glucose-1-phosphate uridylyltransferase: IV454_17015.
Starch => D-Glucose 1-phosphate. Starch + Orthophosphate <=> Amylose + D-Glucose 1-phosphate (R02111, EC 2.4.1.1). Catalysed by pullulanase: IV454_01815, IV454_32350.
D-Glucose 1-phosphate <=> D-Glucose 6-phosphate (R08639, EC 5.4.2.2). Catalysed by phosphoglucomutase: IV454_01830; phosphomannomutase / phosphoglucomutase: IV454_03020.
D-Glucose 1-phosphate => CDP-glucose. CTP + D-Glucose 1-phosphate <=> Diphosphate + CDP-glucose (R00956, EC 2.7.7.33). Catalysed by glucose-1-phosphate cytidylyltransferase: rfbF (IV454_00575).
D-Glucose => D-Glucose 6-phosphate. ATP + D-Glucose <=> ADP + D-Glucose 6-phosphate (R00299, EC 2.7.1.2). Catalysed by glucokinase: IV454_01770, IV454_01820, IV454_13670, IV454_14825.
alpha,alpha-Trehalose => D-Glucose + beta-D-Glucose 1-phosphate. alpha,alpha-Trehalose + Orthophosphate <=> D-Glucose + beta-D-Glucose 1-phosphate (R02727, EC 2.4.1.64). Catalysed by alpha,alpha-trehalose phosphorylase: IV454_09145.
beta-D-Glucose 1-phosphate <=> D-Glucose 6-phosphate (R11310, EC 5.4.2.6). Catalysed by beta-phosphoglucomutase: pgmB (IV454_09150).
D-Glucose 6-phosphate <=> D-Fructose 6-phosphate (R00771, EC 5.3.1.9). Catalysed by glucose-6-phosphate isomerase: pgi (IV454_15480).
Cellobiose => D-Glucose. Cellobiose + H2O <=> 2 D-Glucose (R00306, EC 3.2.1.21). Catalysed by beta-glucosidase: IV454_05025, IV454_11505, IV454_17410; beta-glucosidase: IV454_13665, IV454_19850, IV454_27750.
Cellulose => Cellodextrin. Cellulose + H2O <=> Cellulose + Cellodextrin (R11307, EC 3.2.1.4). Catalysed by endoglucanase: IV454_13680, IV454_17950, IV454_22495, IV454_31820.
Cellodextrin => Cellobiose + D-Glucose. Cellodextrin + (n-2) H2O <=> (n-2) D-Glucose + Cellobiose (R02887, EC 3.2.1.21). Catalysed by beta-glucosidase: IV454_05025, IV454_11505, IV454_17410; beta-glucosidase: IV454_13665, IV454_19850, IV454_27750.
Cellodextrin <=> Cellobiose (R11308, EC 3.2.1.4). Catalysed by endoglucanase: IV454_13680, IV454_17950, IV454_22495, IV454_31820.
Starch <=> Dextrin + Maltose (R02112, EC 3.2.1.1). Catalysed by alpha-amylase: IV454_01825, IV454_06345.
Maltose => D-Glucose. Maltose + H2O <=> 2 D-Glucose (R00028, EC 3.2.1.20). Catalysed by alpha-glucosidase: IV454_01775.
Maltodextrin => Maltose. Maltodextrin + H2O <=> Maltose (R11262, EC 3.2.1.1). Catalysed by alpha-amylase: IV454_01825, IV454_06345.
Sucrose => D-Glucose + D-Fructose. Sucrose + H2O <=> D-Fructose + D-Glucose (R00801, EC 3.2.1.20). Catalysed by alpha-glucosidase: IV454_01775.
D-Fructose => D-Fructose 6-phosphate. ATP + D-Fructose <=> ADP + D-Fructose 6-phosphate (R00760, EC 2.7.1.4). Catalysed by fructokinase: IV454_05040, IV454_05475, IV454_05485, IV454_21155.
Sucrose => D-Fructose + Amylose. Sucrose + Amylose <=> D-Fructose + Amylose (R01823, EC 2.4.1.4). Catalysed by amylosucrase: IV454_05490.
beta-D-Glucoside => D-Glucose. beta-D-Glucoside + H2O <=> D-Glucose + ROH (R03527, EC 3.2.1.21). Catalysed by beta-glucosidase: IV454_05025, IV454_11505, IV454_17410; beta-glucosidase: IV454_13665, IV454_19850, IV454_27750.

This pathway is Starch and sucrose metabolism - Massilia antarctica.
KEGG pathway manc00500
Class: Metabolism > Carbohydrate metabolism
